Pyruvate metabolism - Phytohabitans suffuscus
KEGG pathway psuu00620
Organism: Phytohabitans suffuscus (Prokaryotes > Bacteria > Actinomycetota > Phytohabitans)
Derived from the reference map by orthology, which does not show that the pathway is active here.
Class: Metabolism > Carbohydrate metabolism

## Pyruvate oxidation, pyruvate => acetyl-CoA (module M00307, complete in this genome)
1) Pyruvate + Thiamin diphosphate => 2-(alpha-Hydroxyethyl)thiamine diphosphate. Pyruvate + Thiamin diphosphate <=> 2-(alpha-Hydroxyethyl)thiamine diphosphate + CO2 (R00014, EC 1.2.4.1). Catalysed by pyruvate dehydrogenase E1 component: aceE (Psuf_014370).
2) 2-(alpha-Hydroxyethyl)thiamine diphosphate + Enzyme N6-(lipoyl)lysine <=> [Dihydrolipoyllysine-residue acetyltransferase] S-acetyldihydrolipoyllysine + Thiamin diphosphate (R03270, EC 1.2.4.1). Catalysed by pyruvate dehydrogenase E1 component: aceE.
3) [Dihydrolipoyllysine-residue acetyltransferase] S-acetyldihydrolipoyllysine <=> Acetyl-CoA + Enzyme N6-(dihydrolipoyl)lysine. Acetyl-CoA + Enzyme N6-(dihydrolipoyl)lysine <=> CoA + [Dihydrolipoyllysine-residue acetyltransferase] S-acetyldihydrolipoyllysine (R02569, EC 2.3.1.12). Catalysed by pyruvate dehydrogenase E2 component (dihydrolipoyllysine-residue acetyltransferase): Psuf_013530.
  Alternative to steps 1-3: Pyruvate => Acetyl-CoA. Pyruvate + CoA + NAD+ <=> Acetyl-CoA + CO2 + NADH + H+ (R00209, EC 1.2.1.104). Catalysed by pyruvate dehydrogenase E1 component: aceE; dihydrolipoyl dehydrogenase: Psuf_013520, pdhD_2 (Psuf_088530); pyruvate dehydrogenase E2 component (dihydrolipoyllysine-residue acetyltransferase): Psuf_013530. Alternatively: 2 Reduced ferredoxin + Acetyl-CoA + CO2 + 2 H+ <=> 2 Oxidized ferredoxin + Pyruvate + CoA (R01196, EC 1.2.7.1, 1.2.7.11). Catalysed by pyruvate ferredoxin oxidoreductase alpha subunit: porA (Psuf_068710); pyruvate ferredoxin oxidoreductase beta subunit: Psuf_068700; pyruvate ferredoxin oxidoreductase gamma subunit: Psuf_068720; 2-oxoglutarate/2-oxoacid ferredoxin oxidoreductase subunit alpha: Psuf_027370; 2-oxoglutarate/2-oxoacid ferredoxin oxidoreductase subunit beta: Psuf_027380.
4) Enzyme N6-(dihydrolipoyl)lysine <=> Enzyme N6-(lipoyl)lysine. Enzyme N6-(dihydrolipoyl)lysine + NAD+ <=> Enzyme N6-(lipoyl)lysine + NADH + H+ (R07618, EC 1.8.1.4). Catalysed by dihydrolipoyl dehydrogenase: Psuf_013520, pdhD_2.

## Phosphate acetyltransferase-acetate kinase pathway, acetyl-CoA => acetate (module M00579, complete in this genome)
1) Acetyl-CoA <=> Acetyl phosphate. Acetyl-CoA + Orthophosphate <=> CoA + Acetyl phosphate (R00230, EC 2.3.1.8). Catalysed by phosphate acetyltransferase: pta (Psuf_043770).
2) Acetyl phosphate <=> Acetate. ATP + Acetate <=> ADP + Acetyl phosphate (R00315, EC 2.7.2.1). Catalysed by acetate kinase: ackA (Psuf_043760).

## CAM (Crassulacean acid metabolism), dark (module M00168, complete in this genome)
1) Phosphoenolpyruvate + CO2 => Oxaloacetate. Orthophosphate + Oxaloacetate <=> H2O + Phosphoenolpyruvate + CO2 (R00345, EC 4.1.1.31). Catalysed by phosphoenolpyruvate carboxylase: ppc (Psuf_042310).
2) Oxaloacetate <=> (S)-Malate. (S)-Malate + NAD+ <=> Oxaloacetate + NADH + H+ (R00342, EC 1.1.1.37). Catalysed by malate dehydrogenase: mdh (Psuf_041880).

## Further reactions
  Pyruvate <=> Phosphoenolpyruvate. ATP + Pyruvate + Orthophosphate <=> AMP + Phosphoenolpyruvate + Diphosphate (R00206, EC 2.7.9.1). Catalysed by pyruvate, orthophosphate dikinase: Psuf_003340, Psuf_016840.
  Pyruvate <=> Phosphoenolpyruvate. ATP + Pyruvate + H2O <=> AMP + Phosphoenolpyruvate + Orthophosphate (R00199, EC 2.7.9.2). Catalysed by pyruvate, water dikinase: Psuf_068210.
  Phosphoenolpyruvate => Pyruvate. ATP + Pyruvate <=> ADP + Phosphoenolpyruvate (R00200, EC 2.7.1.40). Catalysed by pyruvate kinase: Psuf_057570.
  Acetate <=> Acetyl-CoA. ATP + Acetate + CoA <=> ADP + Acetyl-CoA + Orthophosphate (R00229, EC 6.2.1.13). Catalysed by acetate---CoA ligase (ADP-forming): Psuf_003750.
  Acetyl-CoA + Formate <=> Pyruvate. Acetyl-CoA + Formate <=> CoA + Pyruvate (R00212, EC 2.3.1.54). Catalysed by formate C-acetyltransferase: Psuf_091560.
  Acetate <=> Acetyl adenylate. ATP + Acetate <=> Diphosphate + Acetyl adenylate (R00316, EC 6.2.1.1). Catalysed by acetyl-CoA synthetase: acsA (Psuf_037310).
  Acetyl adenylate <=> Acetyl-CoA. Acetyl adenylate + CoA <=> AMP + Acetyl-CoA (R00236, EC 6.2.1.1). Catalysed by acetyl-CoA synthetase: acsA.
  Acetyl-CoA => Acetoacetyl-CoA. 2 Acetyl-CoA <=> CoA + Acetoacetyl-CoA (R00238, EC 2.3.1.9). Catalysed by acetyl-CoA C-acetyltransferase: Psuf_001530, Psuf_034250, atoB_1 (Psuf_042650), Psuf_047010, Psuf_093900.
  Acetyl-CoA => (S)-Malate. (S)-Malate + CoA <=> Acetyl-CoA + H2O + Glyoxylate (R00472, EC 2.3.3.9). Catalysed by malate synthase: aceB_1 (Psuf_011960), aceB_2 (Psuf_074330).
  (S)-Malate <=> Pyruvate. (S)-Malate + NAD+ <=> Pyruvate + CO2 + NADH + H+ (R00214, EC 1.1.1.38). Catalysed by malate dehydrogenase (oxaloacetate-decarboxylating): Psuf_043670, Psuf_043680, sfcA (Psuf_051210).
  Pyruvate => Acetate. Pyruvate + Ubiquinone + H2O <=> Acetate + Ubiquinol + CO2 (R03145, EC 1.2.5.1). Catalysed by pyruvate dehydrogenase (quinone): Psuf_067710.
  Acetyl-CoA => Malonyl-CoA. ATP + Acetyl-CoA + HCO3- <=> ADP + Orthophosphate + Malonyl-CoA (R00742, EC 6.4.1.2). Catalysed by acetyl-CoA carboxylase, biotin carboxylase subunit: Psuf_032160; acetyl-CoA carboxylase carboxyl transferase subunit beta: Psuf_025350; acetyl-CoA carboxylase biotin carboxyl carrier protein: Psuf_043480; acetyl-CoA/propionyl-CoA/long-chain acyl-CoA carboxylase, biotin carboxylase, biotin carboxyl carrier protein: Psuf_025590; acetyl-CoA/propionyl-CoA carboxylase carboxyl transferase subunit: Psuf_000270, Psuf_014590, Psuf_016750.
  Acetyl-CoA => alpha-Isopropylmalate. alpha-Isopropylmalate + CoA <=> Acetyl-CoA + 3-Methyl-2-oxobutanoic acid + H2O (R01213, EC 2.3.3.13). Catalysed by 2-isopropylmalate synthase: leuA_1 (Psuf_030280), leuA_2 (Psuf_048110).
  Phosphoenolpyruvate => Pyruvate. Nucleoside triphosphate + Pyruvate <=> NDP + Phosphoenolpyruvate (R02320, EC 2.7.1.40). Catalysed by pyruvate kinase: Psuf_057570.
  Oxaloacetate <=> Phosphoenolpyruvate. GTP + Oxaloacetate <=> GDP + Phosphoenolpyruvate + CO2 (R00431, EC 4.1.1.32). Catalysed by phosphoenolpyruvate carboxykinase (GTP): pckA (Psuf_025280).
  Oxaloacetate <=> Phosphoenolpyruvate. ITP + Oxaloacetate <=> IDP + Phosphoenolpyruvate + CO2 (R00726, EC 4.1.1.32). Catalysed by phosphoenolpyruvate carboxykinase (GTP): pckA.
  (S)-Malate <=> Fumarate. (S)-Malate <=> Fumarate + H2O (R01082, EC 4.2.1.2). Catalysed by fumarate hydratase, class I: Psuf_029040; fumarate hydratase, class II: fumC (Psuf_029020).
  Acetaldehyde <=> Acetyl-CoA. Acetaldehyde + CoA + NAD+ <=> Acetyl-CoA + NADH + H+ (R00228, EC 1.2.1.10). Catalysed by acetaldehyde dehydrogenase: Psuf_010700, mhpF (Psuf_068160).
  Acetaldehyde <=> Acetate. Acetaldehyde + NAD+ + H2O <=> Acetate + NADH + H+ (R00710, EC 1.2.1.3). Catalysed by aldehyde dehydrogenase (NAD+): Psuf_004050, Psuf_023670, Psuf_025850.
  Acetaldehyde <=> Acetate. Acetaldehyde + NADP+ + H2O <=> Acetate + NADPH + H+ (R00711, EC 1.2.1.-). Catalysed by aldehyde dehydrogenase: aldA (Psuf_068460), Psuf_079910.
  Ethanol <=> Acetaldehyde. Ethanol + NAD+ <=> Acetaldehyde + NADH + H+ (R00754, EC 1.1.1.1). Catalysed by S-(hydroxymethyl)glutathione dehydrogenase / alcohol dehydrogenase: Psuf_012150; alcohol dehydrogenase, propanol-preferring: Psuf_068470, Psuf_077100, Psuf_094090.
  (R)-S-Lactoylglutathione => (R)-Lactate. (R)-S-Lactoylglutathione + H2O <=> Glutathione + (R)-Lactate (R01736, EC 3.1.2.6). Catalysed by hydroxyacylglutathione hydrolase: Psuf_059860, Psuf_063250.
  (R)-S-Lactoylglutathione <=> Methylglyoxal. (R)-S-Lactoylglutathione <=> Glutathione + Methylglyoxal (R02530, EC 4.4.1.5). Catalysed by lactoylglutathione lyase: Psuf_071960.

## Compounds on the reference map, across all species
Pyruvate; Acetyl-CoA; Acetate; Oxaloacetate; Succinate; Formate; Thiamin diphosphate; Phosphoenolpyruvate; Malonyl-CoA; Acetaldehyde; Fumarate; (S)-Malate; (S)-Lactate; Acetyl phosphate; (R)-Lactate; Acetoacetyl-CoA; (S)-Lactaldehyde; Ethanol; Methylglyoxal; (R)-Lactaldehyde; (R)-2-Hydroxybutane-1,2,4-tricarboxylate; (R)-2-Ethylmalate; alpha-Isopropylmalate; Acetylenedicarboxylate; (R)-S-Lactoylglutathione; 2-Hydroxyethylenedicarboxylate; 2-(alpha-Hydroxyethyl)thiamine diphosphate; Acetyl adenylate; 2-Propylmalate; Enzyme N6-(lipoyl)lysine; Enzyme N6-(dihydrolipoyl)lysine; [Dihydrolipoyllysine-residue acetyltransferase] S-acetyldihydrolipoyllysine

## Modules complete in this genome
  Phosphate acetyltransferase-acetate kinase pathway, acetyl-CoA => acetate (M00579)
  CAM (Crassulacean acid metabolism), dark (M00168)
  Pyruvate oxidation, pyruvate => acetyl-CoA (M00307)

## Related pathways
  Glycolysis / Gluconeogenesis; Citrate cycle (TCA cycle); Fatty acid biosynthesis; Alanine, aspartate and glutamate metabolism; Glycine, serine and threonine metabolism; Valine, leucine and isoleucine biosynthesis; Lysine biosynthesis; Glyoxylate and dicarboxylate metabolism; Propanoate metabolism; Butanoate metabolism; Nicotinate and nicotinamide metabolism; Biosynthesis of enediyne antibiotics
